One subsystem of Path2Models BMID000000141289, a genome-scale metabolic model of Alteromonas macleodii (strain DSM 17117 / Deep ecotype): 1 reaction and 4 genes.
The model assigns no subsystems; reactions are grouped by the KEGG pathway of their KEGG reaction, so a group may be only a fragment of its pathway. Arrows are two-way because the pipeline did not curate directions.

1. L-tyrosine:2-oxoglutarate aminotransferase, EC 2.6.1.1, 2.6.1.5, 2.6.1.57, 2.6.1.9
   2-oxoglutarate + L-tyrosine zwitterion ⇌ 3-(4-hydroxyphenyl)pyruvate + L-glutamate  (intracellular)
   Genes: MADE_1013705 or MADE_1012305 or MADE_1013580 or MADE_1016640

Genes: MADE_1013705, MADE_1012305, MADE_1013580, MADE_1016640

Subsystem: Novobiocin biosynthesis